Organism: Desulfarculus baarsii DSM 2075. Proteins placed by automatic annotation (unreviewed entries).

Member: 6-carboxytetrahydropterin synthase (EC 4.1.2.50). Genes: Deba_0423 (E1QE11)
  7,8-dihydroneopterin 3'-triphosphate + H2O = 6-carboxy-5,6,7,8-tetrahydropterin + triphosphate + acetaldehyde + 2 H(+) [RHEA:27966]
Member: 7-carboxy-7-deazaguanine synthase (EC 4.3.99.3). Genes: queE (Deba_1329, E1QGK4)
  6-carboxy-5,6,7,8-tetrahydropterin + H(+) = 7-carboxy-7-carbaguanine + NH4(+) [RHEA:27974]
Member: 7-cyano-7-deazaguanine synthase (EC 6.3.4.20). Genes: queC (Deba_2054, E1QIA2)
  7-carboxy-7-carbaguanine + NH4(+) + 2 ATP = 7-cyano-7-carbaguanine + 2 AMP + 2 diphosphate + 2 H(+) [RHEA:27982]

Pathway: 7-cyano-7-deazaguanine biosynthesis (purine metabolism) in Desulfarculus baarsii DSM 2075.
